Organism: Sphenodon punctatus. Proteins placed by automatic annotation (unreviewed entries).

Sub-pathway: (S)-lactate from pyruvate
Step 1 of 1: L-lactate dehydrogenase (EC 1.1.1.27). Genes: ENSSPUG00000010095.1 (A0A8D0H1L2), ENSSPUG00000018692.1 (A0A8D0HMV7)
  (S)-lactate + NAD(+) = pyruvate + NADH + H(+) [RHEA:23444]

Pathway: pyruvate fermentation to lactate (fermentation) in Sphenodon punctatus.
